One subsystem of EMBL GEMs Janibacter indicus CGMCC 1 12511, a genome-scale metabolic model of Janibacter indicus CGMCC 1 12511: 4 reactions and 3 genes.
The model file names no subsystems; reactions are grouped by the subsystem or pathway that their identifiers have in BiGG, VMH, KEGG or MetaCyc, so a group may be only a fragment of its pathway.

1. Acyl Carrier Protein Synthase, EC 3.6.1.-
   CoA + H2O → 2 H+ + Pantetheine 4'-phosphate + Adenosine 3',5'-bisphosphate  (cytosol)
   Genes: WP_084453091.1

2. 2C-methyl-D-erythritol 2,4 cyclodiphosphate dehydratase
   2-C-methyl-D-erythritol 2,4-cyclodiphosphate + H+ + Ferredoxin (reduced form 4:2) → 1-hydroxy-2-methyl-2-(E)-butenyl 4-diphosphate + H2O + Ferredoxin (oxidized form 4:2)  (cytosol)
   Genes: WP_084449508.1

3. 5,10-methylenetetrahydrofolate reductase (FADH2), EC 1.7.99.5
   FADH2 + H+ + 5,10-Methylenetetrahydrofolate → 5-Methyltetrahydrofolate + FAD  (cytosol)

4. Phosphopantothenate-cysteine ligase, EC 6.3.2.5
   D-4'-Phosphopantothenate + CTP + L-Cysteine → N-((R)-4-Phosphopantothenoyl)-L-cysteine + CDP + H+ + Phosphate  (cytosol)
   Genes: WP_084451752.1

Subsystem: Vitamins and Cofactor Biosynthesis